Acylcarnitine 13-hydroxyhexadecanoylcarnitine (SMP0124259, PW125715)

Organism: Homo sapiens
Category: Metabolite Pathway / Metabolic

Description:
13-hydroxyhexadecanoylcarnitine is an acylcarnitine. The general role of acylcarnitines is to transport acyl-groups, organic acids and fatty acids, from the cytoplasm into the mitochondria so that they can be broken down to produce energy. As part of this process, 13-hydroxyhexadecanoic acid is first transported into the cell via the long-chain fatty acid transport protein 1 (FATP1). Once inside the cell it undergoes a reaction to form an acyl-CoA derivative called 13-hydroxyhexadecanoyl-CoA. This reaction is facilitated by the long-chain fatty-acid CoA ligase 1 protein, which adds a CoA moiety to appropriate acyl groups. Many acyl-CoA groups will then further react with other zwitterionic compounds such as carnitine (to form acylcarnitines) and amino acids (to form acyl amides). The carnitine needed to form acylcarnitines inside the cell is transported into the cell by the organic cation/carnitine transporter 2. In forming an acylcarnitine derivative, 13-hydroxyhexadecanoyl-CoA reacts with L-carnitine to form 13-hydroxyhexadecanoylcarnitine. This reaction is catalyzed by carnitine O-palmitoyltransferase. This enzyme resides in the mitochondrial outer membrane. While this reaction takes place, the 13-hydroxyhexadecanoylcarnitine is moved into the mitochondrial intermembrane space. Following the reaction, the newly synthesized acylcarnitine is transported into the mitochondrial matrix by a mitochondrial carnitine/acylcarnitine carrier protein found in the mitochondrial inner membrane. Once in the matrix, 13-hydroxyhexadecanoylcarnitine can react with the carnitine O-palmitoyltransferase 2 enzyme found in the mitochondrial inner membrane to once again form 13-hydroxyhexadecanoyl-CoA and L-carnitine. 13-hydroxyhexadecanoyl-CoA then enters into the mitochondrial beta-oxidation pathway to form aceytl-CoA. Acetyl-CoA can go on to enter the TCA cycle, or it can react with L-carnitine to form L-acetylcarnitine in a reaction catalyzed by Carnitine O-acetyltransferase. This reaction can occur in both directions, and L-acetylcarnitine and CoA can react to form acetyl-CoA and L-carnitine in certain circumstances. Finally, acetyl-CoA in the cytosol can be catalyzed by acetyl-CoA carboxylase 1 to form malonyl-CoA, which inhibits the action of carnitine O-palmitoyltransferase 1, thereby preventing 13-hydroxyhexadecanoylcarnitine from forming and thereby preventing it from being transported into the mitochondria.

Reactions among these elements:
1. Malonyl-CoA => Acetyl-CoA + Carbon dioxide; catalysed by Malonyl-CoA decarboxylase, mitochondrial (MLYCD)
2. Acetyl-CoA + L-Carnitine <=> L-Acetylcarnitine + Coenzyme A; catalysed by Carnitine O-acetyltransferase (CRAT)
3. L-Acetylcarnitine + L-Carnitine => Acetyl-CoA + Coenzyme A; catalysed by Carnitine O-acetyltransferase (CRAT)
4. Acetyl-CoA => Malonyl-CoA; catalysed by Acetyl-CoA carboxylase 1 (ACACA)

Proteins:
Carnitine O-palmitoyltransferase 1, liver isoform (CPT1A, P50416); Long-chain fatty acid transport protein 1 (SLC27A1, Q6PCB7); Mitochondrial carnitine/acylcarnitine carrier protein (SLC25A20, O43772); Long-chain-fatty-acid--CoA ligase 1 (ACSL1, P33121); Acetyl-CoA carboxylase 1 (ACACA, Q13085); Malonyl-CoA decarboxylase, mitochondrial (MLYCD, O95822); Carnitine O-palmitoyltransferase 2, mitochondrial (CPT2, P23786); Carnitine O-acetyltransferase (CRAT, P43155); Transporter

Genes in the diagram:
SLC22A5

Compounds and other labels in the diagram:
13-hydroxyhexadecanoic acid; Acetyl-CoA; Adenosine monophosphate; Adenosine triphosphate; Biotin; Carbon dioxide; Coenzyme A; Fatty Acids; L-Acetylcarnitine; L-Carnitine; Magnesium; Malonyl-CoA; Manganese; Pyrophosphate

References:
PMID 1607358, PMID 8584017, PMID 14702039, PMID 12189492, PMID 7892212